Organism: Mus musculus
Source: Rat Genome Database disease ontology annotations
Evidence codes: ISO sequence orthology

Genes annotated directly (1):
- Notch2 (notch 2): ISO from ClinVar PMID:21378985

Genes annotated directly: ISO from ClinVar (10):
Amz2, Dazap1, Fcnb, Klhl6, Rapgef1, Sec14l1, Slc35a5, Sp4, Tmed9, Vmp1

Disease: Monoclonal B-Cell Lymphocytosis
Identifier: DOID:9006737
Parent terms: is a Lymphocytosis
